A KEGG organism pathway
Organism: Sulfurospirillum multivorans (Prokaryotes > Bacteria > Campylobacterota > Sulfurospirillum)
The steps and any description are KEGG's general ones. This genome's genes are matched to them by orthology.

[Interactions and regulation (reference wiring, genes placed by orthology)]
  Orthophosphate is linked to the complex of pstB + pstA + pstC + pstS/SMUL_3148 [pstS] (relation type not given).
  Molybdate/Tungstate is linked to the complex of SMUL_2867 [wtpC] + SMUL_2866 [wtpB] + SMUL_2868 [wtpA] (relation type not given).
  Tungstate is linked to the complex of SMUL_2863 [tupC] + SMUL_2864 [tupB] + SMUL_2865 [tupA] (relation type not given).
  Orthophosphoric monoester is linked to the complex of SMUL_2778 [phnC] + SMUL_2779 [phnE]/SMUL_2780 [phnE] + SMUL_2777 [phnD] (relation type not given).
  Lipopolysaccharide is linked to SMUL_2558 [wzt] (relation type not given).
  Teichoic acid is linked to tagG (relation type not given).
  Fe3+ is linked to the complex of SMUL_2963 [afuC]/SMUL_3081 [afuC] + SMUL_2964 [afuB]/SMUL_3082 [afuB] + SMUL_2962 [afuA]/SMUL_3083 [afuA] (relation type not given).
  Molybdate is linked to the complex of SMUL_2413 [modC]/SMUL_3125 [modC] + SMUL_2411 [modB]/SMUL_2414 [modB]/SMUL_3126 [modB] + SMUL_2412 [modA]/SMUL_2416 [modA]/SMUL_3128 [modA] (relation type not given).
  L-Amino acid is linked to the complex of SMUL_1612 [aapP] + SMUL_1613 [aapM] + SMUL_1614 [aapQ] + SMUL_1615 [aapJ] (relation type not given).
  Lipoprotein is linked to the complex of SMUL_0564 [lolD] + lolC (relation type not given).
  Lipopolysaccharide is linked to the complex of lptB + SMUL_0292 [lptG] + SMUL_1403 [lptF] (relation type not given).
  Betaine/Choline/L-Proline is linked to the complex of proV + proW + proX (relation type not given).
  L-Valine/L-Leucine/L-Isoleucine is linked to the complex of SMUL_0467 [livF]/SMUL_0643 [livF] + SMUL_0466 [livG]/SMUL_0642 [livG] + SMUL_0465 [livM]/SMUL_0641 [livM] + SMUL_0464 [livH]/SMUL_0640 [livH] + SMUL_0463 [livK]/SMUL_0639 [livK]/SMUL_2131 [livK] (relation type not given).
  D-Methionine is linked to the complex of SMUL_0490 [metN] + SMUL_0491 [metI] + SMUL_0492 [metQ] (relation type not given).
  Phospholipid is linked to the complex of SMUL_0158 [mlaF] + SMUL_0159 [mlaE] + SMUL_0560 [mlaC] + SMUL_0157 [mlaD] (relation type not given).
  Zinc cation is linked to the complex of SMUL_0187 [znuC] + SMUL_0186 [znuB] + SMUL_0188 [znuA] (relation type not given).
  Cobalt ion is linked to the complex of SMUL_1634 [cbiQ] + SMUL_1632 [cbiM] + SMUL_1635 [cbiO] (relation type not given).
  Nickel is linked to the complex of SMUL_1634 [cbiQ] + SMUL_1632 [cbiM] + SMUL_1635 [cbiO] + SMUL_1631 [cbiK] (relation type not given).

[Genes]
  proV (SMUL_0011): L-proline glycine betaine ABC transport system ATP-binding protein ProV [K02000; EC 7.6.2.9]
  proW (SMUL_0012): L-proline glycine betaine ABC transport system permease protein ProW [K02001]
  proX (SMUL_0013): L-proline glycine betaine binding ABC transporter protein ProX [K02002]
  SMUL_0157: phospholipid ABC transporter, periplasmic substrate-binding protein MlaD [K02067]
  SMUL_0158: phospholipid ABC transporter, ATP-binding protein MlaF [K02065]
  SMUL_0159: phospholipid ABC transporter, nucleotide-binding domain permease MlaE [K02066]
  SMUL_0186: manganese\/zinc\/iron chelate uptake transporter (MZT) family inner membrane permease protein [K09816]
  SMUL_0187: manganese\/zinc\/iron chelate uptake transporter (MZT) family, ATP-binding protein [K09817; EC 7.2.2.20]
  SMUL_0188: manganese\/zinc\/iron chelate uptake transporter (MZT) family, periplasmic-binding protein [K09815]
  SMUL_0292: putative permease [K11720]
  SMUL_0463: amino acid ABC transporter, amino acid-binding protein LivJ\/LivK-like [K01999]
  SMUL_0464: amino acid ABC transporter, permease protein LivH-like [K01997]
  SMUL_0465: amino acid ABC transporter, permease protein LivM-like [K01998]
  SMUL_0466: amino acid ABC transporter, ATP-binding protein LivG-like [K01995]
  SMUL_0467: amino acid ABC transporter, ATP-binding protein LivF-like [K01996]
  SMUL_0490: methionine ABC transporter ATP-binding protein [K02071]
  SMUL_0491: methionine ABC transporter permease protein [K02072]
  SMUL_0492: methionine ABC transporter substrate-binding protein [K02073]
  SMUL_0560: putative periplasmic phospholipid-binding protein [K07323]
  SMUL_0564: putative lipoprotein releasing system, ATPase [K09810; EC 7.6.2.-]
  SMUL_0639: amino acid ABC transporter, amino acid-binding protein LivJ\/LivK-like [K01999]
  SMUL_0640: amino acid ABC transporter, permease protein LivH-like [K01997]
  SMUL_0641: amino acid ABC transporter, permease protein LivM-like [K01998]
  SMUL_0642: amino acid ABC transporter, ATP-binding protein LivG-like [K01995]
  SMUL_0643: amino acid ABC transporter, ATP-binding protein LivF-like [K01996]
  SMUL_0847: putative cell division transporter, ATP-binding protein FtsE [K09812]
  SMUL_0848: putative cell division protein FtsX [K09811]
  SMUL_1403: putative membrane protein [K07091]
  SMUL_1473: putative lipid A export ATP-binding\/permease protein [K11085; EC 7.5.2.6]
  lptB (SMUL_1505): lipopolysaccharide export system ATP-binding protein LptB [K06861; EC 7.5.2.5]
  SMUL_1612: amino acid ABC transporter, ATPase AapP [K09972; EC 7.4.2.1]
  SMUL_1613: amino acid ABC transporter, permease protein AapM [K09971]
  SMUL_1614: amino acid ABC transporter, permease protein AapQ [K09970]
  SMUL_1615: amino acid ABC transporter, periplasmic binding protein AapJ [K09969]
  SMUL_1631: putative periplasmic component of nickel\/cobalt ECF transporter, NikK [K10094]
  SMUL_1632: putative substrate-specific component of nickel\/cobalt ECF transporter, NikM [K02007]
  SMUL_1633: putative membrane-bound component of nickel\/cobalt ECF transporter, NikN-like [K16915]
  SMUL_1634: putative permease of nickel\/cobalt ECF transporter, NikQ [K02008]
  SMUL_1635: putative ATPase of nickel\/cobalt ECF transporter, NikO [K02006]
  lolC (SMUL_1969): lipoprotein releasing system transmembrane protein LolC [K09808]
  SMUL_2131: putative branched-chain amino acid binding protein, LivJ-like [K01999]
  SMUL_2411: molybdenum transport system permease protein ModB [K02018]
  SMUL_2412: molybdenum ABC transporter, periplasmic molybdenum-binding protein ModA [K02020]
  SMUL_2413: molybdenum transport ATP-binding protein ModC [K02017; EC 7.3.2.5]
  SMUL_2414: molybdenum transport system permease protein ModB [K02018]
  SMUL_2416: molybdenum ABC transporter, periplasmic molybdenum-binding protein ModA [K02020]
  SMUL_2558: teichoic acid export ATP-binding and carbohydrate-binding protein [K09691; EC 7.5.2.14]
  tagG (SMUL_2562): teichoic acid translocation permease protein TagG [K09692]
  pstB (SMUL_2584): phosphate transport ATP-binding protein PstB [K02036; EC 7.3.2.1]
  pstA (SMUL_2585): phosphate transport system permease protein PstA [K02038]
  pstC (SMUL_2586): phosphate transport system permease protein PstC [K02037]
  pstS (SMUL_2587): phosphate ABC transporter, periplasmic phosphate-binding protein PstS [K02040]
  SMUL_2777: phosphonate\/phosphate ABC transporter phosphate-binding periplasmic component [K02044]
  SMUL_2778: phosphonate\/phosphate ABC transporter ATP-binding protein [K02041; EC 7.3.2.2]
  SMUL_2779: phosphonate\/phosphate ABC transporter permease protein phnE2 [K02042]
  SMUL_2780: phosphonate\/phosphate ABC transporter permease protein phnE1 [K02042]
  SMUL_2863: ABC-type tungstate transport system, ATP-binding protein [K06857; EC 7.3.2.6]
  SMUL_2864: ABC-type tungstate transport system, permease protein [K05773]
  SMUL_2865: ABC-type tungstate transport system, periplasmic binding protein [K05772]
  SMUL_2866: molybdenum transport system permease protein ModB [K15496]
  SMUL_2867: molybdenum transport ATP-binding protein ModC [K15497; EC 7.3.2.5, 7.3.2.6]
  SMUL_2868: extracellular solute-binding protein, family 1 [K15495]
  SMUL_2962: ABC transporter, periplasmic binding protein [K02012]
  SMUL_2963: ABC transporter, ATP-binding protein [K02010; EC 7.2.2.7]
  SMUL_2964: ABC transporter, permease protein [K02011]
  SMUL_3081: ferric iron ABC transporter, ATPase [K02010; EC 7.2.2.7]
  SMUL_3082: ferric iron ABC transporter, permease protein [K02011]
  SMUL_3083: ferric iron ABC transporter, iron-binding protein [K02012]
  SMUL_3125: molybdenum transport ATP-binding protein ModC [K02017; EC 7.3.2.5]
  SMUL_3126: molybdenum transport system permease protein ModB [K02018]
  SMUL_3128: molybdenum ABC transporter, periplasmic molybdenum-binding protein ModA [K02020]
  SMUL_3148: phosphate-binding protein [K02040]

[Compounds on the reference map, across all species]
Orthophosphate; L-Glutamate; D-Glucose; Heme; Manganese; Glycine; Zinc cation; L-Alanine; L-Lysine; L-Aspartate; Glutathione; Sulfate; L-Arginine; L-Glutamine; L-Serine; Copper; L-Ornithine; L-Phenylalanine; Urea; Nitrite; Sucrose; sn-Glycerol 3-phosphate; D-Fructose; Oligopeptide; Dipeptide; Choline; Glycerol; Biotin; D-Ribose; L-Leucine; Putrescine; L-Histidine; myo-Inositol; N-Acetyl-D-glucosamine; L-Proline; L-Amino acid; D-Mannose; Cobalt ion; D-Xylose; L-Valine; Cellobiose; L-Threonine; Maltose; Adenosine; Lactose; Nitrate; Taurine; Riboflavin; L-Arabinose; HCO3-; Nickel; Inosine; Uridine; Spermidine; Thiosulfate; Deoxyguanosine; D-Galacturonate; Lipopolysaccharide; Thiamine; Xylitol; Guanosine; Mannitol; L-Isoleucine; 5-Aminolevulinate; Pectate; Cytidine; Carnitine; L-Cystine; Raffinose; Erythritol; Deoxyuridine; Deoxyadenosine; Betaine; D-Sorbitol; D-Methionine; Phospholipid; Deoxycytidine; Choline sulfate; Cyclomaltodextrin; alpha,alpha-Trehalose; Orthophosphoric monoester; Hydroxyproline; Inositol 1-phosphate; 4-Trimethylammoniobutanoate; 4-Amino-5-hydroxymethyl-2-methylpyrimidine; Sodium cation; Cyanate; D-Allose; Phthalate; Xylobiose; Bacitracin; Chitobiose; Nopaline; D-Rhamnose; Xanthosine; Lipoprotein; Maltotriose; Maltodextrin; Oleandomycin; Isomaltotriose; Digalacturonate; 2-Aminoethylphosphonate; Galactose oligosaccharide; Methyl beta-D-galactoside; (E)-4-(Trimethylammonio)but-2-enoate; Octopine; Ciprofloxacin; Melibiose; Deoxyinosine; Vitamin B12; Fe(III)hydroxamate; Fe(III)dicitrate; Fe-enterobactin; Molybdate; Norfloxacin; Capsular polysaccharide; Lipo-oligosaccharide; Teichoic acid; Hemine; Sparfloxacin; Moxifloxacin; Polymyxin B; Colistin sulfate; Fe2+; Fe3+; Alkanesulfonate; Coelichelin; AI-2; Mannopine; Nickel(2+); N-Formyl-4-amino-5-aminomethyl-2-methylpyrimidine; alpha-1,5-L-Arabinobiose; alpha-1,5-L-Arabinotriose; alpha-1,5-L-Arabinotetraose; Aldotetraouronic acid; Tungstate; D-Galactofuranose; S-Methyl-L-cysteine; Maltotetraose

The pathway described above: ABC transporters - Sulfurospirillum multivorans
KEGG pathway smul02010
Class: Environmental Information Processing > Membrane transport

The ATP-binding cassette (ABC) transporters form one of the largest known protein families, and are widespread in bacteria, archaea, and eukaryotes. They couple ATP hydrolysis to active transport of a wide variety of substrates such as ions, sugars, lipids, sterols, peptides, proteins, and drugs. The structure of a prokaryotic ABC transporter usually consists of three components; typically two integral membrane proteins each having six transmembrane segments, two peripheral proteins that bind and hydrolyze ATP, and a periplasmic (or lipoprotein) substrate-binding protein. Many of the genes for the three components form operons as in fact observed in many bacterial and archaeal genomes. On the other hand, in a typical eukaryotic ABC transporter, the membrane spanning protein and the ATP-binding protein are fused, forming a multi-domain protein with the membrane-spanning domain (MSD) and the nucleotide-binding domain (NBD).
